KDO(2)-lipid A biosynthesis in Pseudidiomarina aestuarii

Class: Glycolipid biosynthesis. Proteins placed by automatic annotation (unreviewed entries).

Sub-pathway: KDO(2)-lipid A from CMP-3-deoxy-D-manno-octulosonate and lipid IV(A)
Step 3 of 4: Kdo2-lipid IVA acyltransferase (EC 2.3.1.241). Genes: lpxL (CWE22_00210, A0A7Z6ZVQ2)
  an alpha-Kdo-(2->4)-alpha-Kdo-(2->6)-lipid IVA + a fatty acyl-[ACP] = an alpha-Kdo-(2->4)-alpha-Kdo-(2->6)-(acyl)-lipid IVA + holo-[ACP] [RHEA:69396]

Not placed at a step:
Other members. Genes: acpP (CWE22_02820, A0A7Z6ZTN5)
